MapMan bin: Protein modification > phosphorylation > protein serine/threonine phosphatase superfamily > PPP Fe-Zn-dependent phosphatase families
Species: Populus trichocarpa
Database: MapMan bin assignment (PLAZA 5.0)
Identifier: 18.4.25.1
Parent bin: Protein modification > phosphorylation > protein serine/threonine phosphatase superfamily
Child terms with annotated genes: Protein modification > phosphorylation > protein serine/threonine phosphatase superfamily > PPP Fe-Zn-dependent phosphatase families > PP1-class phosphatase (12); Protein modification > phosphorylation > protein serine/threonine phosphatase superfamily > PPP Fe-Zn-dependent phosphatase families > PP2A-class  phosphatase complexes (36); Protein modification > phosphorylation > protein serine/threonine phosphatase superfamily > PPP Fe-Zn-dependent phosphatase families > PP4-class phosphatase complex (5); Protein modification > phosphorylation > protein serine/threonine phosphatase superfamily > PPP Fe-Zn-dependent phosphatase families > PP5-class phosphatase (1); Protein modification > phosphorylation > protein serine/threonine phosphatase superfamily > PPP Fe-Zn-dependent phosphatase families > PP6-class phosphatase (2); Protein modification > phosphorylation > protein serine/threonine phosphatase superfamily > PPP Fe-Zn-dependent phosphatase families > PP7-class phosphatase (3); Protein modification > phosphorylation > protein serine/threonine phosphatase superfamily > PPP Fe-Zn-dependent phosphatase families > PPKL-class phosphatase (BSU/BSL) (4); Protein modification > phosphorylation > protein serine/threonine phosphatase superfamily > PPP Fe-Zn-dependent phosphatase families > Shewanella-like phosphatase (SLP) (2)

Protein modification > phosphorylation > protein serine/threonine phosphatase superfamily > PPP Fe-Zn-dependent phosphatase families > PP1-class phosphatase (12):
- LOC18098653 (serine/threonine-protein phosphatase PP1)
- LOC18100039 (serine/threonine-protein phosphatase PP1)
- LOC18101604 (serine/threonine-protein phosphatase PP1 isozyme 3)
- LOC7458113 (serine/threonine-protein phosphatase PP1 isozyme 4)
- LOC7465083 (serine/threonine-protein phosphatase PP1 isozyme 2)
- LOC7465940 (serine/threonine-protein phosphatase PP1 isozyme 2)
- LOC7468609 (serine/threonine-protein phosphatase PP1 isozyme 1)
- LOC7474621 (serine/threonine-protein phosphatase PP1)
- LOC7478936 (serine/threonine-protein phosphatase PP1)
- LOC7479289 (serine/threonine-protein phosphatase PP1)
- LOC7482623 (uncharacterized LOC7482623)
- LOC7487983 (serine/threonine-protein phosphatase PP1 isozyme 4)

Protein modification > phosphorylation > protein serine/threonine phosphatase superfamily > PPP Fe-Zn-dependent phosphatase families > PP2A-class  phosphatase complexes (36):
- LOC112325727 (serine/threonine protein phosphatase 2A 57 kDa regulatory subunit B')
- LOC18094825 (serine/threonine protein phosphatase 2A 55 kDa regulatory subunit B)
- LOC18096730 (serine/threonine protein phosphatase 2A 55 kDa regulatory subunit B)
- LOC18100135 (serine/threonine protein phosphatase 2A 57 kDa regulatory subunit B')
- LOC18100676 (serine/threonine protein phosphatase 2A 57 kDa regulatory subunit B')
- LOC18101636 (serine/threonine protein phosphatase 2A 57 kDa regulatory subunit B')
- LOC18101852 (probable serine/threonine-protein phosphatase 2A regulatory subunit B'' subunit TON2)
- LOC18103722 (serine/threonine-protein phosphatase 2A 65 kDa regulatory subunit A)
- LOC18105339 (serine/threonine protein phosphatase 2A 59 kDa regulatory subunit B')
- LOC18107495 (serine/threonine protein phosphatase 2A 57 kDa regulatory subunit B')
- LOC7453660 (serine/threonine protein phosphatase 2A 57 kDa regulatory subunit B')
- LOC7455625 (serine/threonine-protein phosphatase PP2A catalytic subunit)
- LOC7457753 (serine/threonine protein phosphatase 2A 55 kDa regulatory subunit B)
- LOC7458293 (serine/threonine protein phosphatase 2A 59 kDa regulatory subunit B')
- LOC7461371 (serine/threonine-protein phosphatase PP2A-2 catalytic subunit)
- LOC7462265 (serine/threonine protein phosphatase 2A 55 kDa regulatory subunit B)
- LOC7462531 (serine/threonine-protein phosphatase PP2A catalytic subunit)
- LOC7463742 (serine/threonine protein phosphatase 2A 55 kDa regulatory subunit B)
- LOC7468800 (serine/threonine protein phosphatase 2A 57 kDa regulatory subunit B')
- LOC7469909 (serine/threonine-protein phosphatase PP2A-4 catalytic subunit)
- LOC7473234 (serine/threonine-protein phosphatase PP2A catalytic subunit)
- LOC7474987 (serine/threonine protein phosphatase 2A 57 kDa regulatory subunit B')
- LOC7475964 (probable serine/threonine-protein phosphatase 2A regulatory subunit B'' subunit TON2)
- LOC7476933 (serine/threonine protein phosphatase 2A regulatory subunit B''alpha)
- LOC7477048 (serine/threonine protein phosphatase 2A 57 kDa regulatory subunit B')
- LOC7477049 (serine/threonine protein phosphatase 2A 59 kDa regulatory subunit B')
- LOC7479742 (serine/threonine protein phosphatase 2A regulatory subunit B''alpha)
- LOC7480937 (serine/threonine protein phosphatase 2A 57 kDa regulatory subunit B')
- LOC7483257 (serine/threonine-protein phosphatase PP2A-3 catalytic subunit)
- LOC7483459 (serine/threonine-protein phosphatase PP2A catalytic subunit)
- LOC7483945 (serine/threonine-protein phosphatase 2A 65 kDa regulatory subunit A)
- LOC7487186 (serine/threonine protein phosphatase 2A regulatory subunit B''beta)
- LOC7487707 (serine/threonine protein phosphatase 2A regulatory subunit B''beta)
- LOC7489360 (serine/threonine-protein phosphatase 2A 65 kDa regulatory subunit A)
- LOC7492408 (serine/threonine-protein phosphatase PP2A catalytic subunit)
- LOC7496643 (serine/threonine protein phosphatase 2A 57 kDa regulatory subunit B')

Protein modification > phosphorylation > protein serine/threonine phosphatase superfamily > PPP Fe-Zn-dependent phosphatase families > PP4-class phosphatase complex (5):
LOC18108308, LOC7470816, LOC7482268, LOC7483642, LOC7485913

Protein modification > phosphorylation > protein serine/threonine phosphatase superfamily > PPP Fe-Zn-dependent phosphatase families > PP5-class phosphatase (1):
- LOC18105309 (serine/threonine-protein phosphatase 5)

Protein modification > phosphorylation > protein serine/threonine phosphatase superfamily > PPP Fe-Zn-dependent phosphatase families > PP6-class phosphatase (2):
LOC7490606, LOC7455513

Protein modification > phosphorylation > protein serine/threonine phosphatase superfamily > PPP Fe-Zn-dependent phosphatase families > PP7-class phosphatase (3):
LOC18094818, LOC7454996, LOC7480367

Protein modification > phosphorylation > protein serine/threonine phosphatase superfamily > PPP Fe-Zn-dependent phosphatase families > PPKL-class phosphatase (BSU/BSL) (4):
LOC7466263 LOC7489326 LOC7481452 LOC18094917

Protein modification > phosphorylation > protein serine/threonine phosphatase superfamily > PPP Fe-Zn-dependent phosphatase families > Shewanella-like phosphatase (SLP) (2):
LOC18104595, LOC7478781
